A KEGG organism pathway
Organism: Aeromonas rivuli (Prokaryotes > Bacteria > other Gammaproteobacteria > Aeromonas)
Genes are placed on KEGG's reference pathway by orthology. The organism may not use every step.

[Reaction sequence 1]
Step 1: L-Aspartate => Iminoaspartate. L-Aspartate + Oxygen <=> Iminoaspartate + Hydrogen peroxide (R00481, EC 1.4.3.16). Catalysed by L-aspartate oxidase: nadB (KYK33_16735).
Step 2: Iminoaspartate => Quinolinate. Quinolinate + 2 H2O + Orthophosphate <=> Iminoaspartate + Glycerone phosphate (R04292, EC 2.5.1.72). Catalysed by quinolinate synthase: nadA (KYK33_03720).
Step 3: Quinolinate => Nicotinate D-ribonucleotide. Nicotinate D-ribonucleotide + Diphosphate + CO2 <=> Quinolinate + 5-Phospho-alpha-D-ribose 1-diphosphate (R03348, EC 2.4.2.19). Catalysed by nicotinate-nucleotide pyrophosphorylase (carboxylating): nadC (KYK33_02595).
Step 4: Nicotinate D-ribonucleotide <=> Deamino-NAD+. ATP + Nicotinate D-ribonucleotide <=> Diphosphate + Deamino-NAD+ (R03005, EC 2.7.7.18). Catalysed by nicotinate-nucleotide adenylyltransferase: nadD (KYK33_15775).
Step 5: Deamino-NAD+ => NAD+. ATP + Deamino-NAD+ + L-Glutamine + H2O <=> AMP + Diphosphate + NAD+ + L-Glutamate (R00257, EC 6.3.5.1). Catalysed by NAD+ synthase (glutamine-hydrolysing): KYK33_17195.

[Further reactions]
- Succinate semialdehyde => Succinate. Succinate semialdehyde + NAD+ + H2O <=> Succinate + NADH + H+ (R00713, EC 1.2.1.16). Catalysed by succinate-semialdehyde dehydrogenase / glutarate-semialdehyde dehydrogenase: KYK33_14210.
- Succinate semialdehyde => Succinate. Succinate semialdehyde + NADP+ + H2O <=> Succinate + NADPH + H+ (R00714, EC 1.2.1.16, 1.2.1.79). Catalysed by succinate-semialdehyde dehydrogenase / glutarate-semialdehyde dehydrogenase: KYK33_14210.
- Nicotinate D-ribonucleotide <=> Nicotinate. Nicotinate D-ribonucleotide + Diphosphate + ADP + Orthophosphate <=> Nicotinate + 5-Phospho-alpha-D-ribose 1-diphosphate + ATP + H2O + H+ (R01724, EC 6.3.4.21). Catalysed by nicotinate phosphoribosyltransferase: pncB (KYK33_00525).
- Nicotinate D-ribonucleotide => Nicotinate D-ribonucleoside. Nicotinate D-ribonucleotide + H2O <=> Nicotinate D-ribonucleoside + Orthophosphate (R03346, EC 3.1.3.5). Catalysed by 5'-nucleotidase: KYK33_09160; 5'-nucleotidase: KYK33_08265; 5'/3'-nucleotidase: surE (KYK33_16620); 5'-nucleotidase / UDP-sugar diphosphatase: ushA (KYK33_05285).
- Nicotinate D-ribonucleoside <=> Nicotinate. Nicotinate D-ribonucleoside + Orthophosphate <=> Nicotinate + alpha-D-Ribose 1-phosphate + H+ (R02295, EC 2.4.2.1). Catalysed by purine-nucleoside phosphorylase: deoD (KYK33_03370).
- Deamino-NAD+ => Nicotinate D-ribonucleotide. Deamino-NAD+ + H2O <=> AMP + Nicotinate D-ribonucleotide (R03004, EC 3.6.1.22, 3.6.1.9). Catalysed by NAD+ diphosphatase: nudC (KYK33_16830); nucleoside triphosphate diphosphatase: mazG (KYK33_16655).
- Nicotinamide => Nicotinate. Nicotinamide + H2O <=> Nicotinate + Ammonia (R01268, EC 3.5.1.19). Catalysed by nicotinamidase/pyrazinamidase: KYK33_00530.
- NAD+ => Nicotinamide D-ribonucleotide. NAD+ + H2O <=> AMP + Nicotinamide D-ribonucleotide (R00103, EC 3.6.1.22, 3.6.1.9). Catalysed by NAD+ diphosphatase: nudC; nucleoside triphosphate diphosphatase: mazG.
- Nicotinamide D-ribonucleotide <=> NAD+. ATP + Nicotinamide D-ribonucleotide <=> Diphosphate + NAD+ (R00137, EC 2.7.7.18). Catalysed by nicotinate-nucleotide adenylyltransferase: nadD.
- NAD+ => NADP+. ATP + NAD+ <=> ADP + NADP+ (R00104, EC 2.7.1.23). Catalysed by NAD+ kinase: nadK (KYK33_06850).
- NAD+ => Nicotinamide. NAD+ + Histone N6-acetyl-L-lysine + H2O <=> Nicotinamide + Histone-L-lysine + O-Acetyl-ADP-ribose + H+ (R10633, EC 2.3.1.286). Catalysed by NAD-dependent protein deacetylase/lipoamidase: cobB (KYK33_09935).
- NAD+ => Nicotinamide. NAD+ + Protein N6-acetyl-L-lysine + H2O <=> Nicotinamide + Protein lysine + O-Acetyl-ADP-ribose + H+ (R10634, EC 2.3.1.286). Catalysed by NAD-dependent protein deacetylase/lipoamidase: cobB.
- NAD+ <=> NADP+. NADPH + NAD+ + H+ <=> NADP+ + NADH + H+ (R13176, EC 7.1.1.1). Catalysed by proton-translocating NAD(P)+ transhydrogenase subunit alpha: KYK33_18805; proton-translocating NAD(P)+ transhydrogenase subunit beta: pntB (KYK33_18800).
- Nicotinamide D-ribonucleotide => Nicotinate D-ribonucleotide. Nicotinamide D-ribonucleotide + H2O <=> Nicotinate D-ribonucleotide + Ammonia (R02322, EC 3.5.1.42). Catalysed by nicotinamide-nucleotide amidase: KYK33_03215.
- Nicotinamide D-ribonucleotide => Nicotinamide-beta-riboside. Nicotinamide D-ribonucleotide + H2O <=> Nicotinamide-beta-riboside + Orthophosphate (R02323, EC 3.1.3.5). Catalysed by 5'-nucleotidase: KYK33_09160; 5'-nucleotidase: KYK33_08265; 5'/3'-nucleotidase: surE; 5'-nucleotidase / UDP-sugar diphosphatase: ushA.
- Nicotinamide-beta-riboside <=> Nicotinamide. Nicotinamide-beta-riboside + Orthophosphate <=> Nicotinamide + alpha-D-Ribose 1-phosphate (R02294, EC 2.4.2.1). Catalysed by purine-nucleoside phosphorylase: deoD.

This pathway is Nicotinate and nicotinamide metabolism - Aeromonas rivuli.
KEGG pathway ariv00760
Class: Metabolism > Metabolism of cofactors and vitamins

[Modules complete in this genome]
- NAD biosynthesis, aspartate => quinolinate => NAD (M00115)
